Pathway: Nitrotoluene degradation - Thiomicrospira microaerophila
KEGG pathway tmh00633
Organism: Thiomicrospira microaerophila (Prokaryotes > Bacteria > other Gammaproteobacteria > Thiomicrospira)
Genes are placed on KEGG's reference pathway by orthology. The organism may not use every step.
Class: Metabolism > Xenobiotics biodegradation and metabolism

Reactions
- Trinitrotoluene => 4-Hydroxylamino-2,6-dinitrotoluene. Trinitrotoluene + 2 NADPH + 2 H+ <=> 4-Hydroxylamino-2,6-dinitrotoluene + 2 NADP+ + H2O (R08014, EC 1.-.-.-). Catalysed by nitroreductase / dihydropteridine reductase: nfsB (JX580_09600).
- Trinitrotoluene => 4-Hydroxylamino-2,6-dinitrotoluene. Trinitrotoluene + 2 NADH + 2 H+ <=> 4-Hydroxylamino-2,6-dinitrotoluene + 2 NAD+ + H2O (R08017, EC 1.-.-.-). Catalysed by nitroreductase / dihydropteridine reductase: nfsB.
- Trinitrotoluene => 2-Hydroxylamino-4,6-dinitrotoluene. Trinitrotoluene + 2 NADH + 2 H+ <=> 2-Hydroxylamino-4,6-dinitrotoluene + 2 NAD+ + H2O (R08042, EC 1.-.-.-). Catalysed by nitroreductase / dihydropteridine reductase: nfsB.
